MapMan bin: RNA processing > RNA export > TREX/THO ribonucleoparticle (RNP) trafficking complex > mRNA export adaptor activities > UAP56-associated factor (UIEF)
Species: Chenopodium quinoa
Database: MapMan bin assignment (MapMan store resource 546)
Identifier: 16.3.2.2.2
Parent bin: RNA processing > RNA export > TREX/THO ribonucleoparticle (RNP) trafficking complex > mRNA export adaptor activities

Genes assigned to this bin (2):
- aur62019846-ra
- aur62010847-ra
